CDP-diacylglycerol biosynthesis in Edolisoma coerulescens

Class: Phospholipid metabolism. Proteins placed by automatic annotation (unreviewed entries).

Sub-pathway: CDP-diacylglycerol from sn-glycerol 3-phosphate
Step 3 of 3: phosphatidate cytidylyltransferase (EC 2.7.7.41). Genes: Cds2 (EDOCOE_R08739, A0A7K9NE86)
  a 1,2-diacyl-sn-glycero-3-phosphate + CTP + H(+) = a CDP-1,2-diacyl-sn-glycerol + diphosphate [RHEA:16229]
  1-octadecanoyl-2-(9Z-octadecenoyl)-sn-glycero-3-phosphate + CTP + H(+) = 1-octadecanoyl-2-(9Z-octadecenoyl)-sn-glycero-3-cytidine-5'-diphosphate + diphosphate [RHEA:45664]
  1-octadecanoyl-2-(5Z,8Z,11Z,14Z-eicosatetraenoyl)-sn-glycero-3-phosphate + CTP + H(+) = 1-octadecanoyl-2-(5Z,8Z,11Z,14Z-eicosatetraenoyl)-sn-glycero-3-cytidine-5'-diphosphate + diphosphate [RHEA:45648]
  1,2-di-(5Z,8Z,11Z,14Z)-eicosatetraenoyl-sn-glycero-3-phosphate + CTP + H(+) = 1,2-di-(5Z,8Z,11Z,14Z-eicosatetraenoyl)-sn-glycero-3-cytidine-5'-diphosphate + diphosphate [RHEA:45656]
  1-octadecanoyl-2-(4Z,7Z,10Z,13Z,16Z,19Z-docosahexaenoyl)-sn-glycero-3-phosphate + CTP + H(+) = 1-octadecanoyl-2-(4Z,7Z,10Z,13Z,16Z,19Z-docosahexaenoyl)-sn-glycero-3-cytidine-5'-diphosphate + diphosphate [RHEA:45668]
  1-hexadecanoyl-2-(5Z,8Z,11Z,14Z-eicosatetraenoyl)-sn-glycero-3-phosphate + CTP + H(+) = 1-hexadecanoyl-2-(5Z,8Z,11Z,14Z-eicosatetraenoyl)-sn-glycero-3-cytidine-5'-diphosphate + diphosphate [RHEA:45652]
  1-octadecanoyl-2-(9Z,12Z-octadecadienoyl)-sn-glycero-3-phosphate + CTP + H(+) = 1-octadecanoyl-2-(9Z,12Z-octadecadienoyl)-sn-glycero-3-cytidine-5'-diphosphate + diphosphate [RHEA:45660]
  1,2-di-(9Z-octadecenoyl)-sn-glycero-3-phosphate + CTP + H(+) = 1,2-di-(9Z-octadecenoyl)-sn-glycero-3-cytidine-5'-diphosphate + diphosphate [RHEA:45676]
  1,2-di-(9Z,12Z-octadecadienoyl)-sn-glycero-3-phosphate + CTP + H(+) = 1,2-di-(9Z,12Z-octadecadienoyl)-sn-glycero-3-cytidine-5'-diphosphate + diphosphate [RHEA:45672]
Step 3 of 3: phosphatidate cytidylyltransferase (EC 2.7.7.41). Genes: Cds1 (EDOCOE_R03859, A0A7K9P1K1)
  a 1,2-diacyl-sn-glycero-3-phosphate + CTP + H(+) = a CDP-1,2-diacyl-sn-glycerol + diphosphate [RHEA:16229]
  1,2-di-(9Z,12Z-octadecadienoyl)-sn-glycero-3-phosphate + CTP + H(+) = 1,2-di-(9Z,12Z-octadecadienoyl)-sn-glycero-3-cytidine-5'-diphosphate + diphosphate [RHEA:45672]
  1-octadecanoyl-2-(4Z,7Z,10Z,13Z,16Z,19Z-docosahexaenoyl)-sn-glycero-3-phosphate + CTP + H(+) = 1-octadecanoyl-2-(4Z,7Z,10Z,13Z,16Z,19Z-docosahexaenoyl)-sn-glycero-3-cytidine-5'-diphosphate + diphosphate [RHEA:45668]
  1,2-di-(5Z,8Z,11Z,14Z)-eicosatetraenoyl-sn-glycero-3-phosphate + CTP + H(+) = 1,2-di-(5Z,8Z,11Z,14Z-eicosatetraenoyl)-sn-glycero-3-cytidine-5'-diphosphate + diphosphate [RHEA:45656]
  1-octadecanoyl-2-(9Z,12Z-octadecadienoyl)-sn-glycero-3-phosphate + CTP + H(+) = 1-octadecanoyl-2-(9Z,12Z-octadecadienoyl)-sn-glycero-3-cytidine-5'-diphosphate + diphosphate [RHEA:45660]
  1-octadecanoyl-2-(9Z-octadecenoyl)-sn-glycero-3-phosphate + CTP + H(+) = 1-octadecanoyl-2-(9Z-octadecenoyl)-sn-glycero-3-cytidine-5'-diphosphate + diphosphate [RHEA:45664]
  1-octadecanoyl-2-(5Z,8Z,11Z,14Z-eicosatetraenoyl)-sn-glycero-3-phosphate + CTP + H(+) = 1-octadecanoyl-2-(5Z,8Z,11Z,14Z-eicosatetraenoyl)-sn-glycero-3-cytidine-5'-diphosphate + diphosphate [RHEA:45648]
  1,2-di-(9Z-octadecenoyl)-sn-glycero-3-phosphate + CTP + H(+) = 1,2-di-(9Z-octadecenoyl)-sn-glycero-3-cytidine-5'-diphosphate + diphosphate [RHEA:45676]
  1-hexadecanoyl-2-(5Z,8Z,11Z,14Z-eicosatetraenoyl)-sn-glycero-3-phosphate + CTP + H(+) = 1-hexadecanoyl-2-(5Z,8Z,11Z,14Z-eicosatetraenoyl)-sn-glycero-3-cytidine-5'-diphosphate + diphosphate [RHEA:45652]

Not placed at a step:
Other members. Genes: Tamm41 (EDOCOE_R13012, A0A7K9NLU0)
